One subsystem of AGORA2 Acinetobacter junii CIP 64 5, a genome-scale metabolic model of Acinetobacter junii CIP 64 5, version 2.01: 3 reactions and 3 genes.

1. 3-Hydroxy-OPC4-CoA :NAD+ Oxidoreductase
   3-Hydroxy-OPC4-CoA + NAD+ <-> 3-Oxo-OPC4-CoA + H+ + NADH  (cytosol)
   Genes: F948_RS11425 or F948_RS07975 or F948_RS00645

2. 3-Hydroxy-OPC6-CoA:NAD+ Oxidoreductase
   3-Hydroxy-OPC6-CoA + NAD+ <-> 3-Oxo-OPC6-CoA + H+ + NADH  (cytosol)
   Genes: F948_RS11425 or F948_RS00645 or F948_RS07975

3. 3-Hydroxy-OPC8-CoA:NAD+ Oxidoreductase
   3-Hydroxy-OPC8-CoA + NAD+ <-> 3-Oxo-OPC8-CoA + H+ + NADH  (cytosol)
   Genes: F948_RS07975 or F948_RS00645 or F948_RS11425

Genes: F948_RS11425, F948_RS07975, F948_RS00645

Subsystem: Fatty acid biosynthesis